Pyruvate fermentation to lactate in Corynebacterium lizhenjunii

Class: Fermentation. Proteins placed by automatic annotation (unreviewed entries).

Sub-pathway: (S)-lactate from pyruvate
Step 1 of 1: L-lactate dehydrogenase (EC 1.1.1.27). Genes: ldh (G7Y31_11150, A0A7T0KIN7)
  (S)-lactate + NAD(+) = pyruvate + NADH + H(+) [RHEA:23444]
